Pantothenate biosynthesis III

Organism: Lupinus angustifolius
Source: Plant Reactome R-LAN-1119568; GO: pantothenate biosynthetic process (GO:0015940)

Inferred computationally, by protein orthology, from the curated rice pathway; names of forms and residue numbers follow that pathway's proteins.

Parent pathway: Cofactor biosyntheses

Steps:

Step 1: pantoyl lactone+beta-alanine->pantothenate
pantoyl lactone + b-Ala → PanK
Location: cytosol
Catalyst: LOC109361378, pantoate-beta-alanine ligase activity (EC 6.3.2.1)
Where:
  pantoyl lactone = (R)-pantolactone
  b-Ala = beta-alanine zwitterion
  PanK = (R)-pantothenate
Leads on, in another pathway, to: Pantothenate kinase (in Pantothenate and coenzyme A biosynthesis III)

Members (1): LOC109361378